KDO(2)-lipid A biosynthesis in Amphritea opalescens

Class: Glycolipid biosynthesis. Proteins placed by automatic annotation (unreviewed entries).

Other members. Genes: acpP (EH243_17990, A0A430KLE9)
